Clusters of the STRING functional association network
Organism: Escherichia coli O157:H7 str. EDL933
Each line gives the genes, then the name.

yagU, ybcH, nfrA, nfrB, ybeS, ybhM, Z1133, yddA, yddB, pqqL, Z2542, Z3135, yehI, yfaL, ypjA, htrL, yihF, yihL, yihM, yihN, yjcF, Z5932 -> Mostly uncharacterized, incl. Bacterial Ig-like domain (group 1), and Autotransporter beta-domain
ybcH, nfrA, nfrB, ybeS, ybhM, yddA, yddB, pqqL, Z2542, Z3135, yehI, yfaL, ypjA, htrL, yihF, yjcF, Z5932 -> Mixed, incl. Bacterial Ig-like domain (group 1), and Autotransporter beta-domain
ybeS, ybhM, Z2542, Z3135, yehI, yfaL, ypjA, htrL, yihF, yjcF, Z5932 -> Mixed, incl. Bacterial Ig-like domain (group 1), and Autotransporter beta-domain
ybeS, ybhM, Z3135, yfaL, htrL -> Mixed, incl. Invasin, domain 3, and Inhibitor of apoptosis-promoting Bax1
Z2542, yehI, ypjA, yihF, Z5932 -> Mixed, incl. Bacterial protein of unknown function (DUF945), and Domain of unknown function (DUF4132)
yabO, rlpA, ybeA, ybeB, cmk, yciL, rsuA, truA, mnmC, der, trmJ, yfiC, srmB, sfhB, ygbO, yggH, ftsJ, yhbZ, yibK, thdF, gidB, gidA, mioC, yihA, yjbC, yjfH, yjgA -> RNA modification, and Ribosome assembly
yabO, rlpA, ybeA, ybeB, cmk, yciL, rsuA, truA, mnmC, der, sfhB, ygbO, ftsJ, yhbZ, thdF, gidB, gidA, mioC, yihA, yjbC, yjfH, yjgA -> Mixed, incl. Pseudouridine synthase activity, and rRNA methylation
yabO, rlpA, ybeA, ybeB, cmk, yciL, rsuA, truA, der, sfhB, ygbO, ftsJ, yhbZ, yihA, yjbC, yjfH, yjgA -> Mixed, incl. Pseudouridine synthase activity, and RNA 2-O-methyltransferase activity
ybjX, Z1349, ycgK, Z2377, yoaF, Z3107, yegI, yegK, yegL, Z3531, yfbM, yfgH, Z3927, ygjV, Z6054 -> Mixed, incl. Domain of unknown function (DUF1737), and Von Willebrand factor (vWF) type A domain
ycgK, yoaF, Z3107, yfgH, Z6054 -> Domain of unknown function (DUF1737), and Palmitate
rlpA, ybeA, ybeB, yihA, yjfH -> Mixed, incl. rRNA 2-O-methylation, and Lytic endotransglycosylase activity
Z2377, yegI, yegK, yegL, Z3531, yfbM -> Mixed, incl. Von Willebrand factor (vWF) type A domain, and Helix-hairpin-helix DNA-binding motif class 1
yafF, Z0272, ynbD, ynbC, ynbB, ynbA, ydbD, molR_A, molR_B, molR_C, molR_D, yehK, yehL, Z3292, Z3293, yehP, yehQ, yfaP, Z3479, Z3480, yfaS, yfaT, yfaA, rtcA, rtcB, rtcR -> Mostly uncharacterized, incl. Predicted secreted protein (DUF2300), and Proposed nucleic acid binding domain
ynbD, ynbC, ynbB, ynbA, ydbD, molR_A, molR_B, molR_C, molR_D, yehK, yehL, Z3292, Z3293, yehP, yehQ, rtcA, rtcB, rtcR -> Mixed, incl. Proposed nucleic acid binding domain, and Domain of unknown function (DUF4132)
molR_A, molR_B, molR_C, molR_D, yehL, Z3292, Z3293, yehP, yehQ, rtcA, rtcB, rtcR -> Mixed, incl. Proposed nucleic acid binding domain, and Domain of unknown function (DUF4132)
yehL, Z3292, Z3293, yehP, yehQ -> Mixed, incl. Von Willebrand factor (vWF) type A domain, and Zinc-finger
ynbD, ynbC, ynbB, ynbA, ydbD -> Mixed, incl. Serine aminopeptidase, S33, and Cytidylyltransferase family
yfaP, Z3479, Z3480, yfaS, yfaT, yfaA -> Mixed, incl. Predicted secreted protein (DUF2300), and Alpha-2-Macroglobulin
fepE, Z2257, Z2259, Z2261, ydhT, ydhU, ydhX, ydhW, ydhV, ydhY, wzzB, inaA, yrbL, yhhM, yhjV, Z5143, Z5485, Z5487, Z5488, Z5489, Z5490, yijP, yjdE, adiY, yjiK -> Mixed, incl. Identical protein binding, and SdiA-regulated
fepE, Z2257, Z2259, Z2261, ydhT, ydhU, ydhX, ydhW, ydhV, ydhY, wzzB, inaA, yrbL, yhhM, yhjV, Z5143, yijP, yjdE, adiY, yjiK -> Mixed, incl. SdiA-regulated, and Identical protein binding
fepE, Z2257, Z2259, Z2261, wzzB, yrbL, yhhM, yhjV, yjdE, adiY -> Mixed, incl. Chain length determinant protein, and Tryptophan/tyrosine permease family
fepE, wzzB, yrbL, yhhM, yhjV -> Chain length determinant protein, and Tryptophan/tyrosine permease family
ydhT, ydhU, ydhX, ydhW, ydhV, ydhY -> Mixed, incl. 4Fe-4S dicluster domain, and Prokaryotic cytochrome b561
Z5485, Z5487, Z5488, Z5489, Z5490 -> Mixed, incl. RHS Repeat
rhsC, ybfB, Z0851, ybfC, ybiC -> Malate/L-lactate dehydrogenase, and RHS protein
yaiH, ybjD, ychH, Z2084, intP_2, yebB, yfeK, csiE, ygiV, yqiJ, yqiK, yhgE, yhhK, yjfI, yjfJ, yjfK, yjfL, yjfM, yjfC -> Mostly uncharacterized, incl. Glutathionylspermidine synthase preATP-grasp, and Permuted papain-like amidase enzyme, YaeF/YiiX, C92 family
yebB, yfeK, ygiV, yqiJ, yqiK, yhgE, yjfI, yjfJ, yjfK, yjfL, yjfM, yjfC -> Mostly uncharacterized, incl. Glutathionylspermidine synthase preATP-grasp, and Permuted papain-like amidase enzyme, YaeF/YiiX, C92 family
yjfI, yjfJ, yjfK, yjfL, yjfM, yjfC -> Mostly uncharacterized, incl. Glutathionylspermidine synthase preATP-grasp
yaiH, ybjD, ychH, Z2084, intP_2, csiE, yhhK -> Mixed, incl. Pantothenate biosynthesis, and Carboxypeptidase
yabO, rsuA, truA, ygbO, yjbC -> Pseudouridine synthase activity
yafQ, dinJ, yafN, yafO, yafP, ykfJ, prfH, hipA, Z2199, hicB, chpA, chpR, ygjM, ygjN, sohA, yhaV, yjdK, ghoT, chpS, chpB -> Mixed, incl. Toxin-antitoxin system, and Toxic substance binding
yafQ, dinJ, hicB, chpA, chpR, ygjM, ygjN, sohA, yhaV, yjdK, ghoT, chpS, chpB -> Toxin-antitoxin system, and Toxic substance binding
yafQ, dinJ, chpA, chpR, chpS, chpB -> Mixed, incl. Toxic substance binding, and PemK-like, MazF-like toxin of type II toxin-antitoxin system
yafN, yafO, yafP, ykfJ, prfH -> Mixed, incl. RNA ligase activity, and RF-1 domain
sfmA, sfmC, sfmD, sfmH, sfmF, ybgO, ybgP, Z0870, ybgQ, ybgD, ycbQ, ycbR, Z1288, elfC, elfG, ycbU, ycbV, ycbF, Z1534, Z1535, Z1536, Z1537, Z1538, fmlA, fimC-2, ydeT, Z2203, ydeS, ydeR, ydeQ, yehA, yehB, yehC, yehD, yehE, yraH, yraI, yraJ, Orf-11, Z4502, Z4503, Z4504, lpfE, lpfD, lpfC, lpfC-2, lpfB, lpfA, fimD-2, Z5224, lpfA-2, fimE, fimA, fimI, fimC, fimD, fimF, fimG, fimH -> Pilus, and Outer membrane usher protein
sfmA, sfmC, sfmD, sfmH, sfmF, ybgO, ybgP, Z0870, ybgQ, ybgD, ycbQ, ycbR, Z1288, elfC, elfG, ycbU, ycbV, ycbF, Z1534, Z1535, Z1536, Z1537, Z1538, fmlA, fimC-2, ydeT, Z2203, ydeS, ydeR, ydeQ, yehA, yehB, yehC, yehD, yehE, lpfE, lpfD, lpfC, lpfC-2, lpfB, lpfA, fimD-2, Z5224, lpfA-2, fimE, fimA, fimI, fimC, fimD, fimF, fimG, fimH -> Pilus, and Outer membrane usher protein
sfmA, sfmC, sfmD, sfmH, sfmF, ybgO, ybgP, Z0870, ybgQ, ybgD, ycbQ, ycbR, Z1288, elfC, elfG, ycbU, ycbV, ycbF, Z1534, Z1535, Z1536, Z1537, Z1538, fmlA, fimC-2, ydeT, Z2203, lpfE, lpfD, lpfC, lpfC-2, lpfB, lpfA, fimD-2, Z5224, lpfA-2, fimE, fimA, fimI, fimC, fimD, fimF, fimG, fimH -> Fimbrial protein, and Outer membrane usher protein
sfmA, sfmC, sfmD, sfmH, sfmF, ycbQ, ycbR, Z1288, elfC, elfG, ycbU, ycbV, ycbF, Z1534, Z1535, Z1536, Z1537, Z1538, fmlA, fimC-2, ydeT, Z2203, lpfE, lpfD, lpfC, lpfC-2, lpfB, lpfA, fimD-2, Z5224, lpfA-2, fimE, fimA, fimI, fimC, fimD, fimF, fimG, fimH -> Fimbrial protein, and Outer membrane usher protein
sfmA, sfmC, sfmD, sfmH, sfmF, Z1534, Z1535, Z1536, Z1537, Z1538, fmlA, fimC-2, ydeT, Z2203, lpfE, lpfD, lpfC, lpfC-2, lpfB, lpfA, fimD-2, Z5224, lpfA-2, fimE, fimA, fimI, fimC, fimD, fimF, fimG, fimH -> Fimbrial protein, and Outer membrane usher protein
Z1534, Z1535, Z1536, Z1537, Z1538, fmlA, ydeT, Z2203, lpfE, lpfD, lpfC, lpfC-2, lpfB, lpfA, Z5224, lpfA-2 -> Mixed, incl. Outer membrane usher protein, and Pili and flagellar-assembly chaperone, PapD N-terminal domain
